Ribosome 50S subunit in Candidatus Saccharibacteria bacterium RAAC3 TM7 1

Genome GCA_000503915.1 (Other_Bacteria); 29 of 33 orthologous groups present.

- RplA, Ribosomal protein L1 (COG0081): RAAC3_TM7C00001G0733 (AHB42574.1, 359 aa)
- RplB, Ribosomal protein L2 (COG0090): RAAC3_TM7C00001G0789 (AHB42629.1, 279 aa)
- RplC, Ribosomal protein L3 (COG0087): RAAC3_TM7C00001G0792 (AHB42632.1, 205 aa)
- RplD, Ribosomal protein L4 (COG0088): RAAC3_TM7C00001G0791 (AHB42631.1, 204 aa)
- RplE, Ribosomal protein L5 (COG0094): RAAC3_TM7C00001G0780 (AHB42620.1, 195 aa)
- RplF, Ribosomal protein L6P/L9E (COG0097): RAAC3_TM7C00001G0777 (AHB42617.1, 177 aa)
- RplJ, Ribosomal protein L10 (COG0244): RAAC3_TM7C00001G0724 (AHB42566.1, 174 aa)
- RplK, Ribosomal protein L11 (COG0080): RAAC3_TM7C00001G0738 (AHB42578.1, 141 aa)
- RplL, Ribosomal protein L7/L12 (COG0222): RAAC3_TM7C00001G0723 (AHB42565.1, 127 aa)
- RplM, Ribosomal protein L13 (COG0102): RAAC3_TM7C00001G0763 (AHB42603.1, 143 aa)
- RplN, Ribosomal protein L14 (COG0093): RAAC3_TM7C00001G0782 (AHB42622.1, 122 aa)
- RplO, Ribosomal protein L15 (COG0200): RAAC3_TM7C00001G0774 (AHB42614.1, 159 aa)
- RplP, Ribosomal protein L16/L10AE (COG0197): RAAC3_TM7C00001G0785 (AHB42625.1, 137 aa)
- RplQ, Ribosomal protein L17 (COG0203): RAAC3_TM7C00001G0764 (AHB42604.1, 138 aa)
- RplR, Ribosomal protein L18 (COG0256): RAAC3_TM7C00001G0776 (AHB42616.1, 117 aa)
- RplS, Ribosomal protein L19 (COG0335): RAAC3_TM7C00001G0841 (AHB42679.1, 174 aa)
- RplT, Ribosomal protein L20 (COG0292): RAAC3_TM7C00001G0490 (AHB42336.1, 113 aa)
- RplU, Ribosomal protein L21 (COG0261): RAAC3_TM7C00001G0546 (AHB42392.1, 102 aa)
- RplV, Ribosomal protein L22 (COG0091): RAAC3_TM7C00001G0787 (AHB42627.1, 135 aa)
- RplW, Ribosomal protein L23 (COG0089): RAAC3_TM7C00001G0790 (AHB42630.1, 104 aa)
- RplX, Ribosomal protein L24 (COG0198): RAAC3_TM7C00001G0781 (AHB42621.1, 106 aa)
- RplY, Ribosomal protein L25 (general stress protein Ctc) (COG1825): RAAC3_TM7C00001G0041 (AHB41914.1, 255 aa)
- RpmA, Ribosomal protein L27 (COG0211): RAAC3_TM7C00001G0590 (AHB42436.1, 90 aa)
- RpmB, Ribosomal protein L28 (COG0227): RAAC3_TM7C00001G0484 (AHB42333.1, 69 aa)
- RpmC, Ribosomal protein L29 (COG0255): RAAC3_TM7C00001G0784 (AHB42624.1, 70 aa)
- RpmE, Ribosomal protein L31 (COG0254): RAAC3_TM7C00001G0558 (AHB42404.1, 108 aa)
- RpmG, Ribosomal protein L33 (COG0267): RAAC3_TM7C00001G0756 (AHB42596.1, 70 aa)
- RpmI, Ribosomal protein L35 (COG0291): RAAC3_TM7C00001G0491 (AHB42337.1, 65 aa)
- RpmJ, Ribosomal protein L36 (COG0257): RAAC3_TM7C00001G0769 (AHB42609.1, 38 aa)
Not found in this genome: RplI (COG0359), RpmD (COG1841), RpmF (COG0333), RpmH (COG0230)
